Histidine metabolism - Planococcus rifietoensis
KEGG pathway prt00340
Organism: Planococcus rifietoensis (Prokaryotes > Bacteria > Bacilli > Planococcus)
Derived from the reference map by orthology, which does not show that the pathway is active here.
Class: Metabolism > Amino acid metabolism

Histidine biosynthesis, PRPP => histidine (module M00026, complete in this genome):
Step 1: 5-Phospho-alpha-D-ribose 1-diphosphate <=> 1-(5-Phospho-D-ribosyl)-ATP. 1-(5-Phospho-D-ribosyl)-ATP + Diphosphate <=> ATP + 5-Phospho-alpha-D-ribose 1-diphosphate (R01071, EC 2.4.2.17). Catalysed by ATP phosphoribosyltransferase: AUC31_04555; ATP phosphoribosyltransferase regulatory subunit: AUC31_04560.
Step 2: 1-(5-Phospho-D-ribosyl)-ATP => Phosphoribosyl-AMP. 1-(5-Phospho-D-ribosyl)-ATP + H2O <=> Phosphoribosyl-AMP + Diphosphate (R04035, EC 3.6.1.31). Catalysed by phosphoribosyl-AMP cyclohydrolase / phosphoribosyl-ATP pyrophosphohydrolase: AUC31_04525.
Step 3: Phosphoribosyl-AMP => 5-(5-Phospho-D-ribosylaminoformimino)-1-(5-phosphoribosyl)-imidazole-4-carboxamide. Phosphoribosyl-AMP + H2O <=> 5-(5-Phospho-D-ribosylaminoformimino)-1-(5-phosphoribosyl)-imidazole-4-carboxamide (R04037, EC 3.5.4.19). Catalysed by phosphoribosyl-AMP cyclohydrolase / phosphoribosyl-ATP pyrophosphohydrolase: AUC31_04525.
Step 4: 5-(5-Phospho-D-ribosylaminoformimino)-1-(5-phosphoribosyl)-imidazole-4-carboxamide <=> N-(5'-Phospho-D-1'-ribulosylformimino)-5-amino-1-(5''-phospho-D-ribosyl)-4-imidazolecarboxamide (R04640, EC 5.3.1.16). Catalysed by phosphoribosylformimino-5-aminoimidazole carboxamide ribotide isomerase: AUC31_04535.
Step 5: N-(5'-Phospho-D-1'-ribulosylformimino)-5-amino-1-(5''-phospho-D-ribosyl)-4-imidazolecarboxamide => D-erythro-1-(Imidazol-4-yl)glycerol 3-phosphate. N-(5'-Phospho-D-1'-ribulosylformimino)-5-amino-1-(5''-phospho-D-ribosyl)-4-imidazolecarboxamide + L-Glutamine <=> D-erythro-1-(Imidazol-4-yl)glycerol 3-phosphate + 1-(5'-Phosphoribosyl)-5-amino-4-imidazolecarboxamide + L-Glutamate (R04558, EC 4.3.2.10). Catalysed by imidazole glycerol-phosphate synthase subunit HisF: AUC31_04530; imidazole glycerol-phosphate synthase subunit HisH: hisH (AUC31_04540).
Step 6: D-erythro-1-(Imidazol-4-yl)glycerol 3-phosphate => 3-(Imidazol-4-yl)-2-oxopropyl phosphate. D-erythro-1-(Imidazol-4-yl)glycerol 3-phosphate <=> 3-(Imidazol-4-yl)-2-oxopropyl phosphate + H2O (R03457, EC 4.2.1.19). Catalysed by imidazoleglycerol-phosphate dehydratase: AUC31_04545.
Step 7: 3-(Imidazol-4-yl)-2-oxopropyl phosphate <=> L-Histidinol phosphate. L-Histidinol phosphate + 2-Oxoglutarate <=> 3-(Imidazol-4-yl)-2-oxopropyl phosphate + L-Glutamate (R03243, EC 2.6.1.9). Catalysed by histidinol-phosphate aminotransferase: AUC31_08770.
Step 8: L-Histidinol phosphate => L-Histidinol. L-Histidinol phosphate + H2O <=> L-Histidinol + Orthophosphate (R03013, EC 3.1.3.15). Catalysed by histidinol-phosphatase (PHP family): AUC31_03620.
Step 9: L-Histidinol => L-Histidinal. L-Histidinol + NAD+ <=> L-Histidinal + NADH + H+ (R03012, EC 1.1.1.23). Catalysed by histidinol dehydrogenase: AUC31_04550.
Step 10: L-Histidinal => L-Histidine. L-Histidinal + H2O + NAD+ <=> L-Histidine + NADH + H+ (R01163, EC 1.1.1.23). Catalysed by histidinol dehydrogenase: AUC31_04550.

Further reactions:
N-Formimino-L-glutamate => L-Glutamate. N-Formimino-L-glutamate + H2O <=> L-Glutamate + Formamide (R02285, EC 3.5.3.8). Catalysed by formiminoglutamase: AUC31_06605.
Imidazole-4-acetaldehyde => Imidazole-4-acetate. Imidazole-4-acetaldehyde + NAD+ + H2O <=> Imidazole-4-acetate + NADH + H+ (R04065, EC 1.2.1.3). Catalysed by aldehyde dehydrogenase (NAD+): AUC31_16535.

Modules complete in this genome:
Histidine biosynthesis, PRPP => histidine (M00026)
